One subsystem of KBase model GCF_000152265.2, a genome-scale metabolic model of Ferroplasma acidarmanus Fer1: 5 reactions and 1 gene.
The model file names no subsystems; reactions are grouped by the subsystem or pathway that their identifiers have in BiGG, VMH, KEGG or MetaCyc, so a group may be only a fragment of its pathway.

reaction | equation | compartment | EC | gene rule | PMID
Undecaprenyl-diphospho-N-acetylmuramoyl-(N-acetylglucosamine)-L-alanyl-gamma-D-glutamyl-L-lysyl-D-alanyl-D-alanine:ammonia ligase (ADP-forming) | ATP + NH3 + Undecaprenyl-diphospho-N-acetylmuramoyl-(N-acetylglucosamine)-L-alanyl-gamma-D-glutamyl-L-lysyl-D-alanyl-D-alanine => ADP + Phosphate + H+ + Undecaprenyl-diphospho-N-acetylmuramoyl-(N-acetylglucosamine)-L-alanyl-D-isoglutaminyl-L-lysyl-D-alanyl-D-alanine | cytosol | 6.3.5.- | glnA [FACI_RS04745] and glnA [FACI_RS00565] | -
Undecaprenyl-diphosphate phosphohydrolase | H2O + Bactoprenyl diphosphate => Phosphate + 2 H+ + Undecaprenylphosphate | cytosol | 3.6.1.27 | - | -
UDP-N-acetylmuramoyl-L-alanyl-gamma-D-glutamyl-meso-2,6-diaminopimeloyl-D-alanyl-D-alanine:undecaprenyl-phosphate phospho-N-acetylmuramoyl-pentapeptide-transferase | Undecaprenylphosphate + UDP-N-acetylmuramoyl-L-alanyl-D-glutamyl-6-carboxy-L-lysyl-D-alanyl- D-alanine => UMP + Undecaprenyl-diphospho-N-acetylmuramoyl-L-alanyl-D-glutamyl-meso-2-6-diaminopimeloyl-D-alanyl-D-alanine | cytosol | 2.7.8.13 | - | -
UDP-N-acetyl-D-glucosamine:undecaprenyl-diphospho-N-acetylmuramoyl-L-alanyl-gamma-D-glutamyl-meso-2,6-diaminopimeloyl-D-alanyl-D-alanine 4-beta-N-acetylglucosaminlytransferase | UDP-N-acetylglucosamine + Undecaprenyl-diphospho-N-acetylmuramoyl-L-alanyl-D-glutamyl-meso-2-6-diaminopimeloyl-D-alanyl-D-alanine => UDP + Undecaprenyl-diphospho-N-acetylmuramoyl--N-acetylglucosamine-L-ala-D-glu-meso-2-6-diaminopimeloyl-D-ala-D-ala | cytosol | 2.4.1.227 | - | -
Undecaprenyl-diphospho-N-acetylmuramoyl-(N-acetylglucosamine)- | ATP + NH3 + Undecaprenyl-diphospho-N-acetylmuramoyl--N-acetylglucosamine-L-ala-D-glu-meso-2-6-diaminopimeloyl-D-ala-D-ala => ADP + Phosphate + H+ + Undecaprenyl-diphospho-N-acetylmuramoyl-(N-acetylglucosamine)-L-alanyl-D-glutaminyl-meso-2,6-diaminopimeloyl-D-alanyl-D-alanine | cytosol | 6.3.1.2 | glnA [FACI_RS04745] and glnA [FACI_RS00565] | -

Subsystem: Peptidoglycan biosynthesis